MapMan bin: RNA processing > pre-RNA splicing > spliceosome-associated non-snRNP factor activities > splicing factor (SR30/34)
Species: Spirodela polyrhiza
Database: MapMan bin assignment (MapMan store resource 545)
Identifier: 16.1.4.1
Parent bin: RNA processing > pre-RNA splicing > spliceosome-associated non-snRNP factor activities

Genes assigned to this bin (3):
- spipo16g0023800
- spipo22g0013500
- spipo6g0048100
